Organism: Pseudobacteriovorax antillogorgiicola. Proteins placed by automatic annotation (unreviewed entries).

Sub-pathway: uracil from uridine (phosphorylase route)
Step 1 of 1: uridine phosphorylase (EC 2.4.2.3); pyrimidine-nucleoside phosphorylase (EC 2.4.2.2). Genes: SAMN06296036_11975 (A0A1Y6CDJ1)
  uridine + phosphate = alpha-D-ribose 1-phosphate + uracil [RHEA:24388]

Sub-pathway: UMP from uracil
Step 1 of 1: uracil phosphoribosyltransferase (EC 2.4.2.9). Genes: SAMN06296036_121130 (A0A1Y6CLX1)
  UMP + diphosphate = 5-phospho-alpha-D-ribose 1-diphosphate + uracil [RHEA:13017]

Not placed at a step:
Other members. Genes: SAMN06296036_104204 (A0A1Y6BLM5)

Pathway: UMP biosynthesis via salvage pathway (pyrimidine metabolism) in Pseudobacteriovorax antillogorgiicola.
